# Cell cycle organisation > cytokinesis > phragmoplast microtubule organization > phragmoplast integrity regulator (Kinesin-12)

Organism: Davidia involucrata
Source: MapMan bin assignment (PLAZA 5.0)

Genes assigned to this bin (4):
Dinv15629, Dinv23596, Dinv32148, Dinv42117

Identifier: 13.4.3.7
Parent bin: Cell cycle organisation > cytokinesis > phragmoplast microtubule organization
